Organism: Paraburkholderia panacisoli. Proteins placed by automatic annotation (unreviewed entries).

Other members. Genes: lspA (FVF58_21365, A0A5B0H0S7)

Pathway: lipoprotein biosynthesis (signal peptide cleavage) (protein modification) in Paraburkholderia panacisoli.
